C5-Branched dibasic acid metabolism - Limnospira fusiformis
KEGG pathway lfs00660
Organism: Limnospira fusiformis (Prokaryotes > Bacteria > Cyanobacteriota > Limnospira)
Derived from the reference map by orthology, which does not show that the pathway is active here.
Class: Metabolism > Carbohydrate metabolism

Isoleucine biosynthesis, pyruvate => 2-oxobutanoate (module M00535, partly present)
Step 1: Pyruvate => (R)-2-Methylmalate. Reaction R07399. No gene is listed for this step.
Step 2: (R)-2-Methylmalate <=> 2-Methylmaleate. (R)-2-Methylmalate <=> 2-Methylmaleate + H2O (R03896, EC 4.2.1.35). Catalysed by 3-isopropylmalate/(R)-2-methylmalate dehydratase large subunit: leuC (HFV01_27095); 3-isopropylmalate/(R)-2-methylmalate dehydratase small subunit: leuD (HFV01_27100).
Step 3: 2-Methylmaleate <=> D-erythro-3-Methylmalate. 2-Methylmaleate + H2O <=> D-erythro-3-Methylmalate (R03898, EC 4.2.1.35). Catalysed by 3-isopropylmalate/(R)-2-methylmalate dehydratase large subunit: leuC; 3-isopropylmalate/(R)-2-methylmalate dehydratase small subunit: leuD.
Step 4: D-erythro-3-Methylmalate <=> 2-Oxobutanoate. 2-Oxobutanoate + CO2 + NADH + H+ <=> D-erythro-3-Methylmalate + NAD+ (R00994, EC 1.1.1.85). Catalysed by 3-isopropylmalate dehydrogenase: leuB (HFV01_07115).

Further reactions
* Pyruvate => (S)-2-Acetolactate. (S)-2-Acetolactate + CO2 <=> 2 Pyruvate (R00226, EC 2.2.1.6). Catalysed by acetolactate synthase I/II/III large subunit: ilvB (HFV01_03610), HFV01_06535, ilvB (HFV01_22655); acetolactate synthase I/III small subunit: ilvN (HFV01_12630).
* Itaconate <=> Itaconyl-CoA. ATP + Itaconate + CoA <=> ADP + Orthophosphate + Itaconyl-CoA (R02404, EC 6.2.1.5). Catalysed by succinyl-CoA synthetase alpha subunit: HFV01_22885; succinyl-CoA synthetase beta subunit: HFV01_22880.
